Organism: Tripterygium wilfordii
Source: MapMan bin assignment (PLAZA 5.0)

Genes assigned to this bin (3):
- TWI18G0659
- TWI36G1709
- TWI36G1391

MapMan bin: Protein translocation > peroxisome > importomer translocation system > cargo-receptor docking complex > component Pex13
Identifier: 23.4.1.2.1
Parent bin: Protein translocation > peroxisome > importomer translocation system > cargo-receptor docking complex
